Organism: Nicotiana tabacum. Proteins placed by automatic annotation (unreviewed entries).

Sub-pathway: L-homoserine from L-aspartate
Step 1 of 3: aspartate kinase (EC 2.7.2.4). Genes: LOC107813003 (A0A1S4BY08), LOC107820047 (A0A1S4CLC0)
  L-aspartate + ATP = 4-phospho-L-aspartate + ADP [RHEA:23776]
Step 1 of 3: aspartate kinase (EC 2.7.2.4); homoserine dehydrogenase (EC 1.1.1.3). Genes: LOC107787859 (A0A1S3ZL31), LOC107792492 (A0A1S4A0N3), LOC107794170 (A0A1S4A693)
  L-aspartate + ATP = 4-phospho-L-aspartate + ADP [RHEA:23776]
  L-homoserine + NADP(+) = L-aspartate 4-semialdehyde + NADPH + H(+) [RHEA:15761]
Step 2 of 3: aspartate-semialdehyde dehydrogenase (EC 1.2.1.11). Genes: LOC107813234 (A0A1S4BYV8), LOC107820046 (A0A1S4CLB7)
  L-aspartate 4-semialdehyde + phosphate + NADP(+) = 4-phospho-L-aspartate + NADPH + H(+) [RHEA:24284]
Step 3 of 3: homoserine dehydrogenase (EC 1.1.1.3). Genes: LOC107759801 (A0A1S3X086), LOC107795544 (A0A1S4AAW2)
  L-homoserine + NADP(+) = L-aspartate 4-semialdehyde + NADPH + H(+) [RHEA:15761]

Sub-pathway: L-methionine from L-homocysteine (MetE route)
Step 1 of 1: 5-methyltetrahydropteroyltriglutamate--homocysteine S-methyltransferase (EC 2.1.1.14). Genes: LOC107763602 (A0A1S3XCV6), LOC107768359 (A0A1S3XSP4), LOC107791827 (A0A1S3ZYM9), LOC107797732 (A0A1S4AHL1), LOC107811094 (A0A1S4BRD0), LOC107827442 (A0A1S4D9K9)
  5-methyltetrahydropteroyltri-L-glutamate + L-homocysteine = tetrahydropteroyltri-L-glutamate + L-methionine [RHEA:21196]

Pathway: L-methionine biosynthesis via de novo pathway (amino-acid biosynthesis) in Nicotiana tabacum.
